Protein biosynthesis > organelle machinery > mitochondrial ribosome > large ribosomal subunit proteome > component mtRPL27
Petunia axillaris, MapMan bin assignment (PLAZA 5.0)

Identifier: 17.7.1.1.24
Parent bin: Protein biosynthesis > organelle machinery > mitochondrial ribosome > large ribosomal subunit proteome

Genes assigned to this bin (1):
- Peaxi162Scf00523g00628
